Regulon: MLOC_498 targets
Species: Hordeum vulgare
Database: PlantRegMap
Method: promoter motif matches that lie in conserved elements or pass the FunTFBS conservation filter

Targets with a functional binding site (FunTFBS) (15):
MLOC_7311, MLOC_62670, MLOC_14289, MLOC_10369, MLOC_13447, MLOC_57684, MLOC_65182, MLOC_75175, MLOC_74019, MLOC_76316, MLOC_57153, MLOC_75166, MLOC_498, MLOC_63578, MLOC_29832

Targets with a motif in a conserved element (40):
EPlHVUG00000010057, MLOC_10140, MLOC_10878, MLOC_14013, MLOC_14433, MLOC_16765, MLOC_20488, MLOC_24040, MLOC_29015, MLOC_35037, MLOC_36466, MLOC_36577, MLOC_36965, MLOC_36991, MLOC_37228, MLOC_45046, MLOC_46711, MLOC_48709, MLOC_52098, MLOC_53941, MLOC_53966, MLOC_55888, MLOC_57677, MLOC_57983, MLOC_58791,
MLOC_58905, MLOC_60983, MLOC_61360, MLOC_63849, MLOC_66031, MLOC_66032, MLOC_66488, MLOC_66521, MLOC_69872, MLOC_7100, MLOC_74065, MLOC_74270, MLOC_76898, MLOC_81294, MLOC_8459
